Phenylalanine metabolism - Pseudomonas fluorescens SBW25
KEGG pathway pfs00360
Organism: Pseudomonas fluorescens SBW25 (Prokaryotes > Bacteria > other Gammaproteobacteria > Pseudomonas)
Genes are placed on KEGG's reference pathway by orthology. The organism may not use every step.
Class: Metabolism > Amino acid metabolism

Reactions:
trans-Cinnamate => cis-3-(3-Carboxyethenyl)-3,5-cyclohexadiene-1,2-diol. trans-Cinnamate + Oxygen + NADH + H+ <=> cis-3-(3-Carboxyethenyl)-3,5-cyclohexadiene-1,2-diol + NAD+ (R06783, EC 1.14.12.19). Catalysed by 3-phenylpropionate/trans-cinnamate dioxygenase ferredoxin reductase component: PFLU_2392; 3-phenylpropionate/trans-cinnamate dioxygenase ferredoxin component: PFLU_2391.
trans-3-Hydroxycinnamate => trans-2,3-Dihydroxycinnamate. trans-3-Hydroxycinnamate + Oxygen + NADH + H+ <=> trans-2,3-Dihydroxycinnamate + H2O + NAD+ (R06787, EC 1.14.13.127). Catalysed by 3-(3-hydroxy-phenyl)propionate hydroxylase: PFLU_3081, PFLU_4110.
2-Hydroxy-2,4-pentadienoate => 4-Hydroxy-2-oxopentanoate. 2-Hydroxy-2,4-pentadienoate + H2O <=> 4-Hydroxy-2-oxopentanoate (R02601, EC 4.2.1.80). Catalysed by 2-keto-4-pentenoate hydratase: PFLU_3080.
5-Carboxy-2-pentenoyl-CoA => (3S)-3-Hydroxyadipyl-CoA. 5-Carboxy-2-pentenoyl-CoA + H2O <=> (3S)-3-Hydroxyadipyl-CoA (R06942, EC 4.2.1.17). Catalysed by enoyl-CoA hydratase: PFLU_3030.
3-(3-Hydroxyphenyl)propanoic acid => 3-(2,3-Dihydroxyphenyl)propanoate. 3-(3-Hydroxyphenyl)propanoic acid + Oxygen + NADH + H+ <=> 3-(2,3-Dihydroxyphenyl)propanoate + H2O + NAD+ (R06786, EC 1.14.13.127). Catalysed by 3-(3-hydroxy-phenyl)propionate hydroxylase: PFLU_3081, PFLU_4110.
Phenylpropanoate => cis-3-(Carboxy-ethyl)-3,5-cyclo-hexadiene-1,2-diol. Phenylpropanoate + Oxygen + NADH + H+ <=> cis-3-(Carboxy-ethyl)-3,5-cyclo-hexadiene-1,2-diol + NAD+ (R06782, EC 1.14.12.19). Catalysed by 3-phenylpropionate/trans-cinnamate dioxygenase ferredoxin reductase component: PFLU_2392; 3-phenylpropionate/trans-cinnamate dioxygenase ferredoxin component: PFLU_2391.
Phenylpyruvate <=> L-Phenylalanine. L-Phenylalanine + 2-Oxoglutarate <=> Phenylpyruvate + L-Glutamate (R00694, EC 2.6.1.1, 2.6.1.57, 2.6.1.9). Catalysed by aspartate aminotransferase: PFLU_2233, PFLU_3176, PFLU_4027, PFLU_4293; aspartate aminotransferase: PFLU_4460; histidinol-phosphate aminotransferase: PFLU_0897, hisC (PFLU_1646), PFLU_5135; aromatic-amino-acid transaminase: PFLU_4209.
D-Phenylalanine => Phenylpyruvate. D-Phenylalanine + H2O + Quinone <=> Phenylpyruvate + Ammonia + Hydroquinone (R01374, EC 1.4.5.1). Catalysed by D-amino-acid dehydrogenase: PFLU_5731, dadA (PFLU_5968).
Phenylpyruvate => 2-Hydroxyphenylacetate. Phenylpyruvate + Oxygen <=> 2-Hydroxyphenylacetate + CO2 (R01372, EC 1.13.11.27). Catalysed by 4-hydroxyphenylpyruvate dioxygenase: PFLU_2997.
Phenylacetaldehyde <=> Phenylacetic acid. Phenylacetaldehyde + NAD+ + H2O <=> Phenylacetic acid + NADH + H+ (R02536, EC 1.2.1.39). Catalysed by phenylacetaldehyde dehydrogenase: PFLU_3086, PFLU_3097, PFLU_3291.
2-Phenylacetamide => Phenylacetic acid. 2-Phenylacetamide + H2O <=> Phenylacetic acid + Ammonia (R02540, EC 3.5.1.4). Catalysed by amidase: PFLU_2536, PFLU_3208, PFLU_3262, PFLU_3453, PFLU_4778.
L-Phenylalanine => N-Acetyl-L-phenylalanine. Acetyl-CoA + L-Phenylalanine <=> CoA + N-Acetyl-L-phenylalanine (R00693, EC 2.3.1.53). Catalysed by L-phenylalanine/L-methionine N-acetyltransferase: PFLU_3009.
Phenethylamine <=> Phenylacetaldehyde. Phenethylamine + Oxygen + H2O <=> Phenylacetaldehyde + Ammonia + Hydrogen peroxide (R02613, EC 1.4.3.4). Catalysed by monoamine oxidase: PFLU_4065.
L-Phenylalanine => L-Tyrosine. Tetrahydrobiopterin + L-Phenylalanine + Oxygen <=> Dihydrobiopterin + L-Tyrosine + H2O (R01795, EC 1.14.16.1). Catalysed by phenylalanine-4-hydroxylase: PFLU_4458.
